A KEGG organism pathway
Organism: Faecalibacterium wellingii (Prokaryotes > Bacteria > Clostridia > Faecalibacterium)
Genes are placed on KEGG's reference pathway by orthology. The organism may not use every step.
Only part of this genome's gene assignments is listed here.

Reaction sequence 1 (genes listed for only part of it):
(1) D-Glucose 1-phosphate => dTDP-glucose. dTTP + D-Glucose 1-phosphate <=> Diphosphate + dTDP-glucose (R02328, EC 2.7.7.24). Catalysed by glucose-1-phosphate thymidylyltransferase: rfbA (MTP37_03130).
(2) dTDP-glucose => dTDP-4-oxo-6-deoxy-D-glucose. dTDP-glucose <=> dTDP-4-oxo-6-deoxy-D-glucose + H2O (R06513, EC 4.2.1.46). Catalysed by dTDP-glucose 4,6-dehydratase: rfbB (MTP37_03145).
(3) dTDP-4-oxo-6-deoxy-D-glucose <=> dTDP-4-dehydro-beta-L-rhamnose (R06514, EC 5.1.3.13). Catalysed by dTDP-4-dehydrorhamnose 3,5-epimerase: rfbC (MTP37_01700).
(4) dTDP-4-dehydro-beta-L-rhamnose => dTDP-L-rhamnose. Reaction R02777.

Further reactions:
* Sedoheptulose 7-phosphate <=> D-glycero-beta-D-manno-Heptose 7-phosphate (R05645, EC 5.3.1.28). Catalysed by D-sedoheptulose 7-phosphate isomerase: MTP37_04595.
* Sedoheptulose 7-phosphate <=> D-glycero-alpha-D-manno-Heptose 7-phosphate (R09769, EC 5.3.1.28). Catalysed by D-sedoheptulose 7-phosphate isomerase: MTP37_04595.
* N-Acetylneuraminate => N-Acetyl-D-mannosamine. N-Acetylneuraminate <=> N-Acetyl-D-mannosamine + Pyruvate (R01811, EC 4.1.3.3). Catalysed by N-acetylneuraminate lyase: MTP37_03000.
* D-Glucose 1-phosphate <=> UDP-glucose. UTP + D-Glucose 1-phosphate <=> Diphosphate + UDP-glucose (R00289, EC 2.7.7.9). Catalysed by UTP--glucose-1-phosphate uridylyltransferase: MTP37_08090.

This pathway is O-Antigen nucleotide sugar biosynthesis - Faecalibacterium wellingii.
KEGG pathway fah00541
Class: Metabolism > Glycan biosynthesis and metabolism

Modules complete in this genome:
* dTDP-L-Rha biosynthesis, Glc-1P => dTDP-L-Rha (M00793)
